Pathway: Flagellar assembly - Chryseobacterium gleum
KEGG pathway cgle02040
Organism: Chryseobacterium gleum (Prokaryotes > Bacteria > Bacteroidota > Chryseobacterium)
Derived from the reference map by orthology, which does not show that the pathway is active here.
Class: Cellular Processes > Cell motility

## Genes
- rpoD (NCTC11432_00860): RNA polymerase sigma factor rpoD [K03086]
- NCTC11432_02363: RNA polymerase factor sigma-54 [K03092]
